Alanine, aspartate and glutamate metabolism - Myxococcus stipitatus
KEGG pathway msd00250
Organism: Myxococcus stipitatus (Prokaryotes > Bacteria > Myxococcota > Myxococcus)
Genes are placed on KEGG's reference pathway by orthology. The organism may not use every step.
Only part of this genome's gene assignments is listed here.
Class: Metabolism > Amino acid metabolism

[Reactions]
- L-Glutamate => 4-Aminobutanoate. L-Glutamate <=> 4-Aminobutanoate + CO2 (R00261, EC 4.1.1.15). Catalysed by glutamate decarboxylase: MYSTI_01773.
- L-Glutamate <=> Ammonia + 2-Oxoglutarate. L-Glutamate + NAD+ + H2O <=> 2-Oxoglutarate + Ammonia + NADH + H+ (R00243, EC 1.4.1.3). Catalysed by glutamate dehydrogenase (NAD(P)+): MYSTI_04838, MYSTI_06487.
- L-Glutamate <=> Ammonia + 2-Oxoglutarate. L-Glutamate + NADP+ + H2O <=> 2-Oxoglutarate + Ammonia + NADPH + H+ (R00248, EC 1.4.1.3). Catalysed by glutamate dehydrogenase (NAD(P)+): MYSTI_04838, MYSTI_06487.
- L-Glutamate => L-Glutamine. ATP + L-Glutamate + Ammonia <=> ADP + Orthophosphate + L-Glutamine (R00253, EC 6.3.1.2). Catalysed by glutamine synthetase: MYSTI_00925, MYSTI_06221.
- L-Glutamine => Ammonia + L-Glutamate. L-Glutamine + H2O <=> L-Glutamate + Ammonia (R00256, EC 3.5.1.2, 6.3.5.5). Catalysed by glutaminase: MYSTI_03559, MYSTI_05519; carbamoyl-phosphate synthase large subunit: MYSTI_04544; carbamoyl-phosphate synthase small subunit: MYSTI_04461.
- L-Glutamine => Carbamoyl phosphate. 2 ATP + L-Glutamine + HCO3- + H2O <=> 2 ADP + Orthophosphate + L-Glutamate + Carbamoyl phosphate (R00575, EC 6.3.5.5). Catalysed by carbamoyl-phosphate synthase large subunit: MYSTI_04544; carbamoyl-phosphate synthase small subunit: MYSTI_04461.
- L-Glutamine => D-Glucosamine 6-phosphate. L-Glutamine + D-Fructose 6-phosphate <=> L-Glutamate + D-Glucosamine 6-phosphate (R00768, EC 2.6.1.16). Catalysed by glutamine---fructose-6-phosphate transaminase (isomerizing): MYSTI_01404.
- L-Alanine <=> Pyruvate. L-Alanine + 2-Oxoglutarate <=> Pyruvate + L-Glutamate (R00258, EC 2.6.1.2). Catalysed by alanine-synthesizing transaminase: MYSTI_01283.
- L-Alanine => Pyruvate. L-Alanine + Glyoxylate <=> Pyruvate + Glycine (R00369, EC 2.6.1.44). Catalysed by alanine-glyoxylate transaminase / serine-glyoxylate transaminase / serine-pyruvate transaminase: MYSTI_00252.
- L-Aspartate <=> Oxaloacetate. L-Aspartate + 2-Oxoglutarate <=> Oxaloacetate + L-Glutamate (R00355, EC 2.6.1.1). Catalysed by aspartate aminotransferase: MYSTI_00520, MYSTI_04546.
- L-Aspartate => L-Alanine. L-Aspartate <=> L-Alanine + CO2 (R00397, EC 4.1.1.12). Catalysed by aspartate 4-decarboxylase: MYSTI_04286.
- L-Aspartate => N-(L-Arginino)succinate. ATP + L-Citrulline + L-Aspartate <=> AMP + Diphosphate + N-(L-Arginino)succinate (R01954, EC 6.3.4.5). Catalysed by argininosuccinate synthase: MYSTI_05597.
- N-(L-Arginino)succinate => Fumarate. N-(L-Arginino)succinate <=> Fumarate + L-Arginine (R01086, EC 4.3.2.1). Catalysed by argininosuccinate lyase: MYSTI_05596.
